Tetrahydrofolate interconversion in Streptomyces niveus

Class: One-carbon metabolism. Proteins placed by automatic annotation (unreviewed entries).

Member: glycine hydroxymethyltransferase (EC 2.1.2.1). Genes: glyA (BBN63_09400, A0A1U9QQA4)
  (6R)-5,10-methylene-5,6,7,8-tetrahydrofolate + glycine + H2O = (6S)-5,6,7,8-tetrahydrofolate + L-serine [RHEA:15481]
Member: methylenetetrahydrofolate reductase (NADH) (EC 1.5.1.54); methylenetetrahydrofolate reductase [NAD(P)H] (EC 1.5.1.20). Genes: BBN63_26060 (A0A1U9QZN0)
  (6S)-5-methyl-5,6,7,8-tetrahydrofolate + NAD(+) = (6R)-5,10-methylene-5,6,7,8-tetrahydrofolate + NADH + H(+) [RHEA:19821]
Member: methenyltetrahydrofolate cyclohydrolase (EC 3.5.4.9); methylenetetrahydrofolate dehydrogenase (NADP(+)) (EC 1.5.1.5). Genes: folD (BBN63_12345, A0A1U9QRU7)
  (6R)-5,10-methenyltetrahydrofolate + H2O = (6R)-10-formyltetrahydrofolate + H(+) [RHEA:23700]
  (6R)-5,10-methylene-5,6,7,8-tetrahydrofolate + NADP(+) = (6R)-5,10-methenyltetrahydrofolate + NADPH [RHEA:22812]
